AGORA2 Nevskia ramosa DSM 11499: Unassigned
Organism: Nevskia ramosa DSM 11499
5 reactions and 4 genes.
Reactions are grouped by the subsystem they have in other AGORA2 strains.

1. Oxaloacetate Decarboxylase (OAADC), EC 1.1.1.38, 1.1.1.40, 4.1.1.-, 4.1.1.3
   H+ + Oxaloacetate → CO2 + Pyruvate  (cytoplasm)
   Genes: g.207204.CDS.3604

2. Propanoate:CoA ligase (AMP-forming) irreversible (r0318i)
   ATP + H+ + Propionate → Propinol adenylate + Diphosphate  (cytoplasm)
   Genes: g.207204.CDS.3508 or g.207204.CDS.42

3. Propinol Adenylate:Coa Ligase (AMP-Forming) Ec:6.2.1.17 Ec:6.2.1.1 (r0220)
   Propinol adenylate + CoA ⇌ AMP + H+ + Propanoyl-CoA  (cytoplasm)
   Genes: g.207204.CDS.42 or g.207204.CDS.3508

4. Isocitrate:NADP+ Oxidoreductase (Decarboxylating) Ec:1.1.1.42 (r0422)
   Isocitrate + NADP+ ⇌ oxalatosuccinate(3-) + H+ + NADPH  (cytoplasm)
   Genes: g.207204.CDS.894

5. Oxalosuccinate:NADP+ Oxidoreductase (Decarboxylating) Ec:1.1.1.42 (r0082)
   oxalatosuccinate(3-) + H+ → 2-Oxoglutarate + CO2  (cytoplasm)
   Genes: g.207204.CDS.894

Genes: g.207204.CDS.3604, g.207204.CDS.894, g.207204.CDS.42, g.207204.CDS.3508